Organism: Homo sapiens

Components:
1. MCRIP1 (Mapk-regulated corepressor-interacting protein 1, UniProt C9JLW8)
2. LSM12 (Protein LSM12, UniProt Q3MHD2)
3. NUFIP2 (FMR1-interacting protein NUFIP2, UniProt Q7Z417)
4. ATXN2L (Ataxin-2-like protein, UniProt Q8WWM7)
5. ATXN2 (Ataxin-2, UniProt Q99700)

hu.MAP: huMAP3_00574.1
Evidence: machine learning method evidence used in automatic assertion (ECO:0008004)

Complex: Predicted complex ATXN2-ATXN2L-LSM12-MCRIP1 and others
Complex Portal accession: CPX-21853